EMBL GEMs Flavobacterium soli DSM 19725: Murein Recycling
Organism: Flavobacterium soli DSM 19725
25 reactions and 14 genes.
The model file names no subsystems; reactions are grouped by the subsystem or pathway that their identifiers have in BiGG, VMH, KEGG or MetaCyc, so a group may be only a fragment of its pathway.

1. D-alanine-D-alanine dipeptidase, EC 3.4.13.22
   D-Alanyl-D-alanine + H2O => 2 D-Alanine  (cytosol)
   Genes: WP_026705595.1

2. L-alanyl-gamma-L-glutamate peptidase, EC 3.4.13.18
   L-alanine-L-glutamate + H2O => L-Alanine + L-Glutamate  (cytosol)
   Genes: WP_026706139.1

3. Murein D,D-endopeptidase (murein4px4px4p) (periplasm)
   H2O + Three disacharide linked murein units (tetrapeptide crosslinked tetrapeptide (A2pm->D-ala) & tetrapeptide corsslinked tetrapeptide (A2pm->D-ala)) (middle of chain) => Three disacharide linked murein units (tetrapeptide crosslinked tetrapeptide (A2pm->D-ala), one uncrosslinked tetrapaptide) (middle of chain)  (periplasm)

4. Murein lytic transglycosylase (murein4px4p4p) (periplasm)
   Three disacharide linked murein units (tetrapeptide crosslinked tetrapeptide (A2pm->D-ala), one uncrosslinked tetrapaptide) (middle of chain) => N-Acetyl-D-glucosamine(anhydrous)N-Acetylmuramyl-tetrapeptide + Two disacharide linked murein units, tetrapeptide corsslinked tetrapeptide (A2pm->D-ala) (middle of chain)  (periplasm)
   Genes: WP_026703831.1

5. GlcNAc-anhMurNAc tetrapeptide transport in via proton symport (periplasm)
   N-Acetyl-D-glucosamine(anhydrous)N-Acetylmuramyl-tetrapeptide [periplasm] + H+ [periplasm] => N-Acetyl-D-glucosamine(anhydrous)N-Acetylmuramyl-tetrapeptide [cytosol] + H+ [cytosol]

6. N-Acetyl-D-glucosamine(anhydrous)N-Acetylmuramyl-tetrapeptide amidase
   N-Acetyl-D-glucosamine(anhydrous)N-Acetylmuramyl-tetrapeptide + H2O => L-alanine-D-glutamate-meso-2,6-diaminoheptanedioate-D-alanine + N-Acetyl-D-glucosamine(anhydrous)N-Acetylmuramic acid  (cytosol)
   Genes: WP_026705580.1

7. UDP-N-acetylmuramate:L-alanyl-gamma-D-glutamyl-meso-diaminopimelate-D-alanine ligase
   L-alanine-D-glutamate-meso-2,6-diaminoheptanedioate-D-alanine + ATP + UDP-N-acetylmuramate => ADP + H+ + Phosphate + UDP-N-acetylmuramoyl-L-alanyl-D-gamma-glutamyl-meso-2,6-diaminopimelate-D-alanine  (cytosol)
   Genes: WP_026706227.1

8. UDP-N-acetylmuramoyl-L-alanyl-D-gamma-glutamyl-meso-2,6-diaminopimelate-D-alanine L,D-carboxypeptidase
   H2O + UDP-N-acetylmuramoyl-L-alanyl-D-gamma-glutamyl-meso-2,6-diaminopimelate-D-alanine => D-Alanine + UDP-N-acetylmuramoyl-L-alanyl-D-gamma-glutamyl-meso-2,6-diaminopimelate  (cytosol)

9. N-Acetyl-D-glucosamine(anhydrous)N-Acetylmuramyl beta -1,4-N-acetylglucosaminidase
   N-Acetyl-D-glucosamine(anhydrous)N-Acetylmuramic acid + H2O => N-Acetyl-D-glucosamine + 1,6-anhydrous-N-Acetylmuramate  (cytosol)
   Genes: WP_026705574.1

10. N-acetylglucosamine kinase, EC 2.7.1.59
   N-Acetyl-D-glucosamine + ATP => N-Acetyl-D-glucosamine 6-phosphate + ADP + H+  (cytosol)

11. 1,6-anhydrous-N-Acetylmuramate kinase
   1,6-anhydrous-N-Acetylmuramate + ATP + H2O => N-acetylmuramate 6-phosphate + ADP + H+  (cytosol)
   Genes: WP_026703959.1

12. N-Acetyl-D-glucosamine(anhydrous)N-Acetylmuramyl-tetrapeptide beta -1,4-N-acetylglucosaminidase
   N-Acetyl-D-glucosamine(anhydrous)N-Acetylmuramyl-tetrapeptide + H2O => N-Acetyl-D-glucosamine + 1,6-anhydrous-N-Acetylmuramyl-tetrapeptide  (cytosol)
   Genes: WP_026705574.1

13. Anhydrous-N-Acetylmuramyl-tetrapeptide amidase
   1,6-anhydrous-N-Acetylmuramyl-tetrapeptide + H2O => L-alanine-D-glutamate-meso-2,6-diaminoheptanedioate-D-alanine + 1,6-anhydrous-N-Acetylmuramate  (cytosol)
   Genes: WP_026705580.1

14. Murein D,D-endopeptidase (murein4px4p) (periplasm)
   H2O + Two disacharide linked murein units, tetrapeptide corsslinked tetrapeptide (A2pm->D-ala) (middle of chain) => Two linked disacharide tetrapeptide murein units (uncrosslinked, middle of chain)  (periplasm)

15. Murein lytic transglycosylase (murein4p4p) (periplasm)
   Two linked disacharide tetrapeptide murein units (uncrosslinked, middle of chain) => 2 N-Acetyl-D-glucosamine(anhydrous)N-Acetylmuramyl-tetrapeptide  (periplasm)
   Genes: WP_026703831.1

16. Murein L,D-endopeptidase (murein3px3p) (periplasm)
   H2O + Two disacharide linked murein units, tripeptide crosslinked tripeptide (A2pm->A2pm) (middle of chain) => Two linked disacharide tripeptide murein units (uncrosslinked, middle of chain)  (periplasm)
   Genes: WP_026703523.1 or WP_026703796.1 or WP_026704118.1 or WP_026704417.1 or WP_026705004.1 or WP_051197522.1 or WP_084625907.1

17. Murein lytic transglycosylase (murein3p3p) (periplasm)
   Two linked disacharide tripeptide murein units (uncrosslinked, middle of chain) => 2 N-Acetyl-D-glucosamine(anhydrous)N-Acetylmuramyl-tripeptide  (periplasm)
   Genes: WP_026703831.1

18. N-Acetyl-D-glucosamine(anhydrous)N-Acetylmuramyl-tripeptide amidase (periplasm)
   N-Acetyl-D-glucosamine(anhydrous)N-Acetylmuramyl-tripeptide + H2O => L-alanine-D-glutamate-meso-2,6-diaminoheptanedioate + N-Acetyl-D-glucosamine(anhydrous)N-Acetylmuramic acid  (periplasm)
   Genes: WP_026705580.1

19. GlcNAc-anhMurNAc tripeptide transport in via proton symport (periplasm)
   N-Acetyl-D-glucosamine(anhydrous)N-Acetylmuramyl-tripeptide [periplasm] + H+ [periplasm] => N-Acetyl-D-glucosamine(anhydrous)N-Acetylmuramyl-tripeptide [cytosol] + H+ [cytosol]

20. N-Acetyl-D-glucosamine(anhydrous)N-Acetylmuramyl-tripeptide amidase
   N-Acetyl-D-glucosamine(anhydrous)N-Acetylmuramyl-tripeptide + H2O => L-alanine-D-glutamate-meso-2,6-diaminoheptanedioate + N-Acetyl-D-glucosamine(anhydrous)N-Acetylmuramic acid  (cytosol)
   Genes: WP_026705580.1

21. UDP-N-acetylmuramate:L-alanyl-gamma-D-glutamyl-meso-diaminopimelate ligase
   L-alanine-D-glutamate-meso-2,6-diaminoheptanedioate + ATP + UDP-N-acetylmuramate => ADP + H+ + Phosphate + UDP-N-acetylmuramoyl-L-alanyl-D-gamma-glutamyl-meso-2,6-diaminopimelate  (cytosol)
   Genes: WP_026706227.1

22. N-Acetyl-D-glucosamine(anhydrous)N-Acetylmuramyl-tripeptide beta -1,4-N-acetylglucosaminidase
   N-Acetyl-D-glucosamine(anhydrous)N-Acetylmuramyl-tripeptide + H2O => N-Acetyl-D-glucosamine + 1,6-anhydrous-N-Acetylmuramyl-tripeptide  (cytosol)
   Genes: WP_026705574.1

23. Anhydrous-N-Acetylmuramyl-tripeptide amidase
   1,6-anhydrous-N-Acetylmuramyl-tripeptide + H2O => L-alanine-D-glutamate-meso-2,6-diaminoheptanedioate + 1,6-anhydrous-N-Acetylmuramate  (cytosol)
   Genes: WP_026705580.1

24. Murein L,D-endopeptidase (murein5px3p) (periplasm)
   H2O + Two disacharide linked murein units, pentapeptide corsslinked tripeptide (A2pm->A2pm) (middle of chain) => Two linked disacharide pentapeptide and tripeptide murein units (uncrosslinked, middle of chain)  (periplasm)
   Genes: WP_026703523.1 or WP_026703796.1 or WP_026704118.1 or WP_026704417.1 or WP_026705004.1 or WP_051197522.1 or WP_084625907.1

25. Murein lytic transglycosylase (murein4p3p) (periplasm)
   Two linked disacharide tetrapeptide and tripeptide murein units (uncrosslinked, middle of chain) => N-Acetyl-D-glucosamine(anhydrous)N-Acetylmuramyl-tripeptide + N-Acetyl-D-glucosamine(anhydrous)N-Acetylmuramyl-tetrapeptide  (periplasm)
   Genes: WP_026703831.1

Genes: WP_026705580.1, WP_026705574.1, WP_026705595.1, WP_026703959.1, WP_026706139.1, WP_026703523.1, WP_026703796.1, WP_026704118.1, WP_026704417.1, WP_026705004.1, WP_051197522.1, WP_084625907.1, WP_026703831.1, WP_026706227.1